Lipid metabolism > fatty acid metabolism > fatty acid degradation > glyoxylate cycle > malate synthase
Arabidopsis thaliana, MapMan bin assignment (MapMan store resource 532)

Identifier: 5.1.9.6.4
Parent bin: Lipid metabolism > fatty acid metabolism > fatty acid degradation > glyoxylate cycle

Genes assigned to this bin (1):
- MLS (malate synthase)
